FMN biosynthesis in Alpinimonas psychrophila

Class: Cofactor biosynthesis. Proteins placed by automatic annotation (unreviewed entries).

Sub-pathway: FMN from riboflavin (ATP route)
Step 1 of 1: riboflavin kinase (EC 2.7.1.26); FAD synthase (EC 2.7.7.2). Genes: FB555_001166 (A0A7W3PPB8)
  riboflavin + ATP = FMN + ADP + H(+) [RHEA:14357]
  FMN + ATP + H(+) = FAD + diphosphate [RHEA:17237]
